A KEGG organism pathway
Organism: Alloalcanivorax xenomutans (Prokaryotes > Bacteria > other Gammaproteobacteria > Alloalcanivorax)
Projected from a reference pathway through KEGG orthologs, so not all of it need apply to this organism.

Reactions
O-1-Alk-1-enyl-2-acyl-sn-glycero-3-phosphoethanolamine => 1-(1-Alkenyl)-sn-glycero-3-phosphoethanolamine. O-1-Alk-1-enyl-2-acyl-sn-glycero-3-phosphoethanolamine + H2O <=> 1-(1-Alkenyl)-sn-glycero-3-phosphoethanolamine + Carboxylate (R07379, EC 3.1.1.4). Catalysed by phospholipase A1/A2: P40_04355; TAG lipase / steryl ester hydrolase / phospholipase A2 / LPA acyltransferase: P40_13605.
1-Radyl-2-acyl-sn-glycero-3-phosphocholine => 1-Organyl-2-lyso-sn-glycero-3-phosphocholine. 1-Radyl-2-acyl-sn-glycero-3-phosphocholine + H2O <=> 1-Organyl-2-lyso-sn-glycero-3-phosphocholine + Carboxylate (R07387, EC 3.1.1.4). Catalysed by phospholipase A1/A2: P40_04355; TAG lipase / steryl ester hydrolase / phospholipase A2 / LPA acyltransferase: P40_13605.
Acylglycerone phosphate => O-Alkylglycerone phosphate. Acylglycerone phosphate + Long-chain alcohol <=> O-Alkylglycerone phosphate + Long-chain acid anion (R04311, EC 2.5.1.26). Catalysed by alkyldihydroxyacetonephosphate synthase: P40_11230.

Name of this pathway: Ether lipid metabolism - Alloalcanivorax xenomutans
KEGG pathway axe00565
Class: Metabolism > Lipid metabolism
